Purine salvage in Aurantibacillus circumpalustris Swamp196

Genome GCF_029625215.1 (Bacteroidota); 3 of 5 orthologous groups present.

- XapA, Purine nucleoside phosphorylase (COG0005; EC 2.4.2.1): P2086_RS04660 (WP_317899272.1, 271 aa)
  (1) a purine D-ribonucleoside + phosphate = a purine nucleobase + alpha-D-ribose 1-phosphate. (2) a purine 2'-deoxy-D-ribonucleoside + phosphate = a purine nucleobase + 2-deoxy-alpha-D-ribose 1-phosphate
- Apt, Adenine/guanine phosphoribosyltransferases (COG0503; EC 2.4.2.7): P2086_RS08900 (WP_317900099.1, 175 aa)
  AMP + diphosphate = 5-phospho-alpha-D-ribose 1-diphosphate + adenine
- HptA, Hypoxanthine-guanine phosphoribosyltransferase (COG0634; EC 2.4.2.8): P2086_RS07120 (WP_317899755.1, 178 aa)
  IMP + diphosphate = hypoxanthine + 5-phospho-alpha-D-ribose 1-diphosphate
Not found in this genome: DeoD (COG0813), Hpt1 (COG2236)
